Transferases: transferring one-carbon groups (EC 2.1) in the metabolic network rhea_BORBU of Borreliella burgdorferi (strain ATCC 35210 / DSM 4680 / CIP 102532 / B31) (Borrelia burgdorferi)

- ornithine carbamoyltransferase: carbamoyl phosphate + L-ornithine <=> H(+) + L-citrulline + phosphate [generic compartment 1]. Genes: BB_0842. EC 2.1.3.3
- 16S rRNA (adenine(1518)-N(6)/adenine(1519)-N(6))-dimethyltransferase: adenosine(1518)/adenosine(1519) in 16S rRNA + 4 S-adenosyl-L-methionine <=> N(6)-dimethyladenosine(1518)/N(6)-dimethyladenosine(1519) in 16S rRNA + 4 S-adenosyl-L-homocysteine [generic compartment 1]. Genes: BB_0590. EC 2.1.1.182
- tRNA (guanosine(18)-2'-O)-methyltransferase: guanosine(18) in tRNA + S-adenosyl-L-methionine <=> 2'-O-methylguanosine(18) in tRNA + S-adenosyl-L-homocysteine [generic compartment 1]. Genes: BB_0052. EC 2.1.1.34
- methionyl-tRNA formyltransferase: N-formyl-L-methionyl-tRNA(fMet) + (6S)-5,6,7,8-tetrahydrofolate <=> L-methionyl-tRNA(fMet) + (6R)-10-formyltetrahydrofolate [generic compartment 1]. Genes: BB_0064. EC 2.1.2.9
- protein-glutamate O-methyltransferase: L-glutamyl-[protein] + S-adenosyl-L-methionine <=> [protein]-L-glutamate 5-O-methyl ester + S-adenosyl-L-homocysteine [generic compartment 1]. Genes: BB_0040. EC 2.1.1.80
- tRNA (guanine(37)-N(1))-methyltransferase: guanosine(37) in tRNA + S-adenosyl-L-methionine <=> N(1)-methylguanosine(37) in tRNA + S-adenosyl-L-homocysteine [generic compartment 1]. Genes: BB_0698. EC 2.1.1.228
- 23S rRNA (uridine(2552)-2'-O)-methyltransferase: uridine(2552) in 23S rRNA + S-adenosyl-L-methionine <=> 2'-O-methyluridine(2552) in 23S rRNA + S-adenosyl-L-homocysteine [generic compartment 1]. Genes: BB_0313. EC 2.1.1.166
- peptide chain release factor N(5)-glutamine methyltransferase: L-glutaminyl-[peptide chain release factor] + S-adenosyl-L-methionine <=> N(5)-methyl-L-glutaminyl-[peptide chain release factor] + S-adenosyl-L-homocysteine [generic compartment 1]. Genes: BB_0197. EC 2.1.1.297
- 16S rRNA (uracil(1498)-N(3))-methyltransferase: N(3)-methyluridine(1498) in 16S rRNA + S-adenosyl-L-homocysteine <=> uridine(1498) in 16S rRNA + S-adenosyl-L-methionine [generic compartment 1]. Genes: BB_0062 or BB_0358. EC 2.1.1.193
- 16S rRNA (cytosine(1402)-N(4))-methyltransferase: cytidine(1402) in 16S rRNA + S-adenosyl-L-methionine <=> N(4)-methylcytidine(1402) in 16S rRNA + S-adenosyl-L-homocysteine [generic compartment 1]. Genes: BB_0306. EC 2.1.1.199
- glycine hydroxymethyltransferase: (6S)-5,6,7,8-tetrahydrofolate + L-serine <=> (6R)-5,10-methylene-5,6,7,8-tetrahydrofolate + glycine + H2O [generic compartment 1]. Genes: BB_0601. EC 2.1.2.1
- thymidylate synthase (FAD): (6S)-5,6,7,8-tetrahydrofolate + NADP(+) + dTMP <=> (6R)-5,10-methylene-5,6,7,8-tetrahydrofolate + NADPH + H(+) + dUMP [generic compartment 1]. Genes: BB_A76. EC 2.1.1.148
